Organism: Rattus norvegicus (translated from human by orthology)
Evidence: text mining, prediction, high-throughput screens or automatic expansion of pathway diagrams; not curated as such by hand

Text-mined or predicted regulation:
- Phosphorylation at Ser318 by Akt1 [KEA; PMID 17570479]; Cdk2 [KEA; PMID 17570479]; Rps6ka3 [KEA; PMID 17570479]
- Phosphorylation at Ser343 by D4A5V8 [KEA; PMID 17570479]
- Phosphorylation at Ser384 by Prp4k [Sparser; PMID 33946813]; Cdk2 [KEA; PMID 17570479]; Mapk8 [KEA; PMID 17570479]

Target: Cdk13
Identifier: F1M1X9